A KEGG organism pathway
Organism: Myotis yumanensis (Yuma myotis) (Eukaryotes > Animals > Mammals > Chiroptera)
The steps and any description are KEGG's general ones. This genome's genes are matched to them by orthology.

Interactions and regulation (reference wiring, genes placed by orthology)
Key: -> activation, -| inhibition, => induced expression, =| repressed expression, --- binding, -+- dissociation, ..> indirect effect, -/- lost interaction, ... state change.
Calcium cation -> TRPC1
Serotonin -> HTR2A/HTR2B
HTR2A/HTR2B -> 139021168 [GNAQ]
139021168 [GNAQ] -> PLCB4 group (PLCB4, PLCB1, PLCB2, PLCB3)
PLCB4 group -> D-myo-Inositol 1,4,5-trisphosphate
D-myo-Inositol 1,4,5-trisphosphate -> ITPR1/ITPR2/ITPR3
Serotonin -> HTR4/HTR6/HTR7; HTR1F group (HTR1F, HTR1D, HTR1A, HTR1B, HTR1E); HTR5A
HTR2A/HTR2B -> CACNA1C/CACNA1D/CACNA1S
139021168 [GNAQ] -> PLA2G4A group (PLA2G4A, PLA2G4D, PLA2G4E, PLA2G4B, PLA2G4F)
HTR5A -> GNAI2 group (GNAI2, GNAI3, GNAI1, GNAO1, GNB1, GNB2, GNB5, GNG3, GNG4, GNG7, GNG8, GNG10, GNG12, GNG14, GNG13, GNGT2, 139002173 [GNG5], 139016352 [GNG11], 139016003 [GNGT1])
GNAI2 group -> PLCB4 group; KCNJ3 group (KCNJ3, KCNJ6, KCNJ9, KCNJ5)
GNAI2 group -| CACNA1A/CACNA1B; ADCY5
HTR1F group -> GNAI2 group
HTR4/HTR6/HTR7 -> GNAS/139013592 [GNAS]
GNAS/139013592 [GNAS] -> ADCY5
Diacylglycerol -> PRKCA/PRKCB/PRKCG
Calcium cation -> PRKCA/PRKCB/PRKCG
PTGS1/PTGS2/138995529 [PTGS2] -| ADCY5 (indirect effect)
PRKCA/PRKCB/PRKCG -| CASP3
Calcium cation -> HRAS/KRAS/NRAS; DUSP1 (indirect effect)
DUSP1 -| MAPK1/MAPK3 (dephosphorylation)
MAPK1/MAPK3 -> PRKCA/PRKCB/PRKCG
HRAS/KRAS/NRAS -> BRAF/RAF1
BRAF/RAF1 -> MAP2K1
MAP2K1 -> MAPK1/MAPK3 (phosphorylation)
RAPGEF3 -> 3',5'-Cyclic AMP
3',5'-Cyclic AMP -> PRKACB/PRKACA

Genes
138994103: polyunsaturated fatty acid lipoxygenase ALOX12-like isoform X1 [K00458; EC 1.13.11.31]
ALOX5 (139022098): arachidonate 5-lipoxygenase [K00461; EC 1.13.11.34]
TPH2 (139005370): tryptophan 5-monooxygenase [K00502; EC 1.14.16.4]
TPH1 (139018020): tryptophan 5-monooxygenase [K00502; EC 1.14.16.4]
PTGS1 (139020840): prostaglandin-endoperoxide synthase 1 [K00509; EC 1.14.99.1]
DDC (139016589): aromatic-L-amino-acid/L-tryptophan decarboxylase [K01593; EC 4.1.1.28, 4.1.1.105]
CASP3 (139005903): caspase 3 [K02187; EC 3.4.22.56]
PRKCA (138993756): (RefSeq) protein kinase C alpha type isoform X1 [K02677; EC 2.7.11.13]
HRAS (139018599): (RefSeq) GTPase HRas isoform X1 [K02833]
HTR1F (139002086): 5-hydroxytryptamine receptor 1 [K04153]
HTR1D (139002978): 5-hydroxytryptamine receptor 1 [K04153]
HTR1A (139008065): 5-hydroxytryptamine receptor 1 [K04153]
HTR1B (139012375): 5-hydroxytryptamine receptor 1 [K04153]
HTR1E (139013126): 5-hydroxytryptamine receptor 1 [K04153]
HTR2A (139005111): 5-hydroxytryptamine receptor 2 [K04157]
HTR2B (139015098): 5-hydroxytryptamine receptor 2 [K04157]
HTR4 (139010344): 5-hydroxytryptamine receptor 4 [K04160]
HTR5A (139016668): 5-hydroxytryptamine receptor 5 [K04161]
HTR6 (139002943): 5-hydroxytryptamine receptor 6 [K04162]
HTR7 (139021500): 5-hydroxytryptamine receptor 7 [K04163]
CACNA1A (139011028): voltage-dependent calcium channel P/Q type alpha-1A [K04344]
PRKACB (139003501): protein kinase A [K04345; EC 2.7.11.11]
PRKACA (139011016): protein kinase A [K04345; EC 2.7.11.11]
GNG12 (139003457): guanine nucleotide-binding protein G(I)/G(S)/G(O) subunit gamma-12 [K04347]
GNG14 (139011058): guanine nucleotide-binding protein G(I)/G(S)/G(O) subunit gamma-12 [K04347]
BRAF (139016258): B-Raf proto-oncogene serine/threonine-protein kinase [K04365; EC 2.7.11.1]
RAF1 (139022440): RAF proto-oncogene serine/threonine-protein kinase [K04366; EC 2.7.11.1]
MAP2K1 (139013923): mitogen-activated protein kinase kinase 1 [K04368; EC 2.7.12.2]
MAPK1 (138997965): mitogen-activated protein kinase 1/3 [K04371; EC 2.7.11.24]
MAPK3 (139009286): mitogen-activated protein kinase 1/3 [K04371; EC 2.7.11.24]
APP (139004190): (RefSeq) amyloid-beta precursor protein isoform X1 [K04520]
GNAO1 (138997148): guanine nucleotide-binding protein G(o) subunit alpha [K04534]
GNB1 (139002767): guanine nucleotide-binding protein G(I)/G(S)/G(T) subunit beta-1 [K04536]
GNB2 (139008914): guanine nucleotide-binding protein G(I)/G(S)/G(T) subunit beta-2 [K04537]
GNB5 (139015202): guanine nucleotide-binding protein subunit beta-5 [K04539]
GNG3 (139018654): guanine nucleotide-binding protein G(I)/G(S)/G(O) subunit gamma-3 [K04540]
GNG4 (138999105): guanine nucleotide-binding protein G(I)/G(S)/G(O) subunit gamma-4 [K04541]
139002173: guanine nucleotide-binding protein G(I)/G(S)/G(O) subunit gamma-5 [K04542]
GNG7 (139010808): guanine nucleotide-binding protein G(I)/G(S)/G(O) subunit gamma-7 [K04543]
GNG8 (138999800): guanine nucleotide-binding protein G(I)/G(S)/G(O) subunit gamma-8 [K04544]
GNG10 (139020865): guanine nucleotide-binding protein G(I)/G(S)/G(O) subunit gamma-10 [K04545]
139016352: guanine nucleotide-binding protein G(I)/G(S)/G(O) subunit gamma-11 [K04546]
GNG13 (139009217): guanine nucleotide-binding protein G(I)/G(S)/G(O) subunit gamma-13 [K04547]
139016003: guanine nucleotide-binding protein G(T) subunit gamma-T1 [K04548]
GNGT2 (138994929): guanine nucleotide-binding protein G(I)/G(S)/G(O) subunit gamma-T2 [K04549]
GNAI2 (138992480): guanine nucleotide-binding protein G(i) subunit alpha [K04630]
GNAI3 (138996044): guanine nucleotide-binding protein G(i) subunit alpha [K04630]
GNAI1 (139016472): guanine nucleotide-binding protein G(i) subunit alpha [K04630]
GNAS (139013590): guanine nucleotide-binding protein G(s) subunit alpha [K04632]
139013592: guanine nucleotide-binding protein G(s) subunit alpha [K04632]
139021168: guanine nucleotide-binding protein G(q) subunit alpha [K04634]
CACNA1B (139020616): voltage-dependent calcium channel N type alpha-1B [K04849]
CACNA1C (139006798): voltage-dependent calcium channel L type alpha-1C [K04850]
CACNA1D (138992215): voltage-dependent calcium channel L type alpha-1D [K04851]
CACNA1S (138999339): voltage-dependent calcium channel L type alpha-1S [K04857]
KCND2 (139016154): potassium voltage-gated channel Shal-related subfamily D member 2 [K04892]
KCNN2 (139008817): potassium intermediate/small conductance calcium-activated channel subfamily N member 2 [K04943]
ITPR1 (138992530): inositol 1,4,5-triphosphate receptor type 1 [K04958]
ITPR2 (139007261): inositol 1,4,5-triphosphate receptor type 2 [K04959]
ITPR3 (139012611): inositol 1,4,5-triphosphate receptor type 3 [K04960]
TRPC1 (139003714): transient receptor potential cation channel subfamily C member 1 [K04964]
KCNJ3 (139015310): potassium inwardly-rectifying channel subfamily J member 3 [K04997]
KCNJ5 (138997578): potassium inwardly-rectifying channel subfamily J member 5 [K04999]
KCNJ6 (139004293): potassium inwardly-rectifying channel subfamily J member 6 [K05000]
KCNJ9 (138995840): potassium inwardly-rectifying channel subfamily J member 9 [K05002]
SLC6A4 (138993832): solute carrier family 6 (neurotransmitter transporter, serotonin) member 4 [K05037]
139021861: solute carrier family 6 (neurotransmitter transporter, serotonin) member 4 [K05037]
GABRB1 (138996168): gamma-aminobutyric acid receptor subunit beta [K05181]
GABRB3 (138998376): gamma-aminobutyric acid receptor subunit beta [K05181]
GABRB2 (139010259): gamma-aminobutyric acid receptor subunit beta [K05181]
PLCB4 (139013699): (RefSeq) 1-phosphatidylinositol 4,5-bisphosphate phosphodiesterase beta-4 isoform X1 [K05858; EC 3.1.4.11]
PLCB1 (139013700): (RefSeq) 1-phosphatidylinositol 4,5-bisphosphate phosphodiesterase beta-1 isoform X1 [K05858; EC 3.1.4.11]
PLCB2 (139017029): (RefSeq) 1-phosphatidylinositol 4,5-bisphosphate phosphodiesterase beta-2 isoform X1 [K05858; EC 3.1.4.11]
PLCB3 (139018698): (RefSeq) 1-phosphatidylinositol 4,5-bisphosphate phosphodiesterase beta-3 isoform X1 [K05858; EC 3.1.4.11]
CYP2J2 (139003417): cytochrome P450 family 2 subfamily J [K07418; EC 1.14.14.1, 1.14.14.73, 1.14.14.74, 1.14.14.75]
CYP4X1 (139003337): cytochrome P450 family 4 subfamily X [K07428; EC 1.14.14.1]
KRAS (139007267): (RefSeq) GTPase KRas isoform X1 [K07827]
NRAS (138995405): (RefSeq) GTPase NRas [K07828]
RAPGEF3 (139007195): Rap guanine nucleotide exchange factor 3 [K08014]
138993957: arachidonate 12-lipoxygenase (R-type) [K08021; EC 1.13.11.-]
ADCY5 (139003913): adenylate cyclase 5 [K08045; EC 4.6.1.1]
SLC18A1 (139009953): MFS transporter, DHA1 family, solute carrier family 18 (vesicular amine transporter), member A1/2 [K08155]
SLC18A2 (139021701): MFS transporter, DHA1 family, solute carrier family 18 (vesicular amine transporter), member A1/2 [K08155]
138995529: prostaglandin-endoperoxide synthase 2 [K11987; EC 1.14.99.1]
PTGS2 (138996444): prostaglandin-endoperoxide synthase 2 [K11987; EC 1.14.99.1]
PLA2G4A (138995710): cytosolic phospholipase A2 [K16342; EC 3.1.1.4]
PLA2G4D (139003269): cytosolic phospholipase A2 [K16342; EC 3.1.1.4]
PLA2G4E (139003274): cytosolic phospholipase A2 [K16342; EC 3.1.1.4]
PLA2G4B (139004113): cytosolic phospholipase A2 [K16342; EC 3.1.1.4]
PLA2G4F (139016508): cytosolic phospholipase A2 [K16342; EC 3.1.1.4]
PRKCB (139009377): classical protein kinase C beta type [K19662; EC 2.7.11.13]
PRKCG (138999683): classical protein kinase C gamma type [K19663; EC 2.7.11.13]
DUSP1 (139010221): dual specificity protein phosphatase 1 [K21278; EC 3.1.3.16, 3.1.3.48]

The pathway described above: Serotonergic synapse - Myotis yumanensis (Yuma myotis)
KEGG pathway myum04726
Class: Organismal Systems > Nervous system
